AGORA2 Timonella senegalensis JC301: Vitamin B6 metabolism
Organism: Timonella senegalensis JC301
3 reactions and 4 genes.

1. 4-Hydroxy-L-threonine synthase (4HTHRS), EC 4.2.3.1
   H2O + O-Phospho-4-hydroxy-L-threonine -> 4-Hydroxy-L-threonine + phosphate  (cytosol)
   Genes: HGSM_RS12535

2. Erythrose 4-phosphate dehydrogenase (E4PD), EC 1.2.1.72
   D-Erythrose 4-phosphate + H2O + NAD+ <-> 4-Phospho-D-erythronate + 2 H+ + NADH  (cytosol)
   Genes: HGSM_RS07035

3. Pyridoxine biosynthesis glutamine amidotransferase (PLPS), EC 2.4.2.-
   Glyceraldehyde 3-phosphate + L-glutamine + D-ribulose 5-phosphate(2-) -> L-glutamate + 3 H2O + H+ + phosphate + Pyridoxal 5-phosphate  (cytosol)
   Genes: HGSM_RS05200 or HGSM_RS05205